Organism: Quercus lobata
Source: MapMan bin assignment (PLAZA 5.0)

Genes assigned to this bin (3):
- QL07p014213
- QL07p010213
- LOC115957930 (syntaxin-51-like)

MapMan bin: Vesicle trafficking > post-Golgi trafficking > target membrane fusion > membrane fusion complexes > Qc-type SNARE components > SYP5-group component
Identifier: 22.3.5.1.4.1
Parent bin: Vesicle trafficking > post-Golgi trafficking > target membrane fusion > membrane fusion complexes > Qc-type SNARE components
